A KEGG organism pathway
Organism: Moraxella cuniculi (Prokaryotes > Bacteria > other Gammaproteobacteria > Moraxella)
Genes are placed on KEGG's reference pathway by orthology. The organism may not use every step.

## Reactions
- di-trans,poly-cis-Undecaprenyl diphosphate => di-trans,poly-cis-Undecaprenyl phosphate. di-trans,poly-cis-Undecaprenyl diphosphate + H2O <=> di-trans,poly-cis-Undecaprenyl phosphate + Orthophosphate (R05627, EC 3.6.1.27). Catalysed by undecaprenyl-diphosphatase: uppP (NCTC10297_01034).

The pathway described above: Teichoic acid biosynthesis - Moraxella cuniculi
KEGG pathway mcun00552
Class: Metabolism > Glycan biosynthesis and metabolism

Teichoic acids (TAs) are a class of cell surface glycopolymers found in the cell wall of Gram-positive bacteria. They are anionic polymers consisting of glycerol phosphate (GroP) or ribitol phosphate (RboP) repeat units linked by phosphodiester bonds. There are two types of teichoic acids: wall teichoic acid (WTA), which is attached to peptidoglycan by a disaccharide linkage unit, and lipoteichoic acid (LTA), which is attached to the plasma membrane by the Glc-DAG anchor. The repat units of both WTA and LTA may further be modified by glycosyl residues and/or D-alanine esters, generating structural variations.
